Organism: Methylotuvimicrobium buryatense. Proteins placed by automatic annotation (unreviewed entries).

Sub-pathway: GMP from XMP (L-Gln route)
Step 1 of 1: GMP synthase (glutamine-hydrolyzing) (EC 6.3.5.2). Genes: guaA (EQU24_00575, A0A4P9UIG6)
  XMP + L-glutamine + ATP + H2O = GMP + L-glutamate + AMP + diphosphate + 2 H(+) [RHEA:11680]

Pathway: GMP biosynthesis (purine metabolism) in Methylotuvimicrobium buryatense.
